L-cysteine biosynthesis in Epidermidibacterium keratini

Class: Amino-acid biosynthesis. Proteins placed by automatic annotation (unreviewed entries).

Sub-pathway: L-cysteine from L-homocysteine and L-serine
Step 1 of 2: cystathionine beta-synthase (EC 4.2.1.22). Genes: EK0264_14065 (A0A7L4YQ52)
  L-homocysteine + L-serine = L,L-cystathionine + H2O [RHEA:10112]
